A KEGG organism pathway
Organism: Haliotis cracherodii (black abalone) (Eukaryotes > Animals > other Protostomes > Mollusks)
Derived from the reference map by orthology, which does not show that the pathway is active here.
Only part of this genome's gene assignments is listed here.

[Reaction sequence 1]
Step 1: D-Fructose 6-phosphate => D-Glucosamine 6-phosphate. L-Glutamine + D-Fructose 6-phosphate <=> L-Glutamate + D-Glucosamine 6-phosphate (R00768, EC 2.6.1.16). Catalysed by glutamine---fructose-6-phosphate transaminase (isomerizing): 139468384.
Step 2: D-Glucosamine 6-phosphate => N-Acetyl-D-glucosamine 6-phosphate. Acetyl-CoA + D-Glucosamine 6-phosphate <=> CoA + N-Acetyl-D-glucosamine 6-phosphate (R02058, EC 2.3.1.4). Catalysed by glucosamine-phosphate N-acetyltransferase: 139441999.
Step 3: N-Acetyl-D-glucosamine 6-phosphate <=> N-Acetyl-alpha-D-glucosamine 1-phosphate (R08193, EC 5.4.2.3). Catalysed by phosphoacetylglucosamine mutase: 139452373.
Step 4: N-Acetyl-alpha-D-glucosamine 1-phosphate => UDP-N-acetyl-alpha-D-glucosamine. UTP + N-Acetyl-alpha-D-glucosamine 1-phosphate <=> Diphosphate + UDP-N-acetyl-alpha-D-glucosamine (R00416, EC 2.7.7.23). Catalysed by UDP-N-acetylglucosamine/UDP-N-acetylgalactosamine diphosphorylase: 139462574.

[Reaction sequence 2]
Step 1: alpha-D-Glucose => alpha-D-Glucose 6-phosphate. ATP + alpha-D-Glucose <=> ADP + alpha-D-Glucose 6-phosphate (R01786, EC 2.7.1.1). Catalysed by hexokinase: 139453293, 139473969.
Step 2: alpha-D-Glucose 6-phosphate <=> D-Glucose 1-phosphate. D-Glucose 1-phosphate <=> alpha-D-Glucose 6-phosphate (R00959, EC 5.4.2.2). Catalysed by phosphoglucomutase: 139478651.
Step 3: D-Glucose 1-phosphate <=> UDP-glucose. UTP + D-Glucose 1-phosphate <=> Diphosphate + UDP-glucose (R00289, EC 2.7.7.9). Catalysed by UTP--glucose-1-phosphate uridylyltransferase: 139442323.

[Reaction sequence 3]
Step 1: D-Mannose => D-Mannose 6-phosphate. ATP + D-Mannose <=> ADP + D-Mannose 6-phosphate (R01326, EC 2.7.1.1). Catalysed by hexokinase: 139453293, 139473969.
Step 2: D-Mannose 6-phosphate <=> D-Mannose 1-phosphate (R01818, EC 5.4.2.8). Catalysed by phosphomannomutase: 139468213.
Step 3: D-Mannose 1-phosphate <=> GDP-mannose. GTP + D-Mannose 1-phosphate <=> Diphosphate + GDP-mannose (R00885, EC 2.7.7.13). Catalysed by mannose-1-phosphate guanylyltransferase: 139444912.

[Reaction sequence 4]
Step 1: alpha-D-Galactose => alpha-D-Galactose 1-phosphate. ATP + alpha-D-Galactose <=> ADP + alpha-D-Galactose 1-phosphate (R01092, EC 2.7.1.6). Catalysed by galactokinase: 139470713.
Step 2: alpha-D-Galactose 1-phosphate <=> UDP-alpha-D-galactose. UDP-glucose + alpha-D-Galactose 1-phosphate <=> D-Glucose 1-phosphate + UDP-alpha-D-galactose (R00955, EC 2.7.7.12). Catalysed by UDPglucose--hexose-1-phosphate uridylyltransferase: 139448247.

[Reaction sequence 5 (genes listed for only part of it)]
Step 1: UDP-glucose => UDP-glucuronate. UDP-glucose + H2O + 2 NAD+ <=> UDP-glucuronate + 2 NADH + 2 H+ (R00286, EC 1.1.1.22). Catalysed by UDPglucose 6-dehydrogenase: 139450489.
Step 2: UDP-glucuronate => UDP-D-xylose. UDP-glucuronate <=> UDP-D-xylose + CO2 (R01384, EC 4.1.1.35). Catalysed by UDP-glucuronate decarboxylase: 139447515.
Step 3: UDP-D-xylose <=> UDP-L-arabinose. Reaction R01473.

[Further reactions]
  N-Acetyl-alpha-D-galactosamine 1-phosphate <=> UDP-N-acetyl-D-galactosamine. UTP + N-Acetyl-alpha-D-galactosamine 1-phosphate <=> Diphosphate + UDP-N-acetyl-D-galactosamine (R10183, EC 2.7.7.83). Catalysed by UDP-N-acetylglucosamine/UDP-N-acetylgalactosamine diphosphorylase: 139462574.
  N-Acetyl-D-glucosamine => N-Acetyl-D-glucosamine 6-phosphate. ATP + N-Acetyl-D-glucosamine <=> ADP + N-Acetyl-D-glucosamine 6-phosphate (R01201, EC 2.7.1.59). Catalysed by N-acetylglucosamine kinase: 139452361.
  D-Fructose 6-phosphate <=> D-Mannose 6-phosphate. D-Mannose 6-phosphate <=> D-Fructose 6-phosphate (R00772, EC 5.3.1.8). Catalysed by mannose-6-phosphate isomerase: 139441814.
  UDP-glucose <=> UDP-alpha-D-galactose (R00291, EC 5.1.3.2). Catalysed by UDP-glucose 4-epimerase: 139479076.
  L-Fucose 1-phosphate <=> GDP-L-fucose. GTP + L-Fucose 1-phosphate <=> Diphosphate + GDP-L-fucose (R01951, EC 2.7.7.30). Catalysed by fucose-1-phosphate guanylyltransferase: 139450425.
  UDP-N-acetyl-alpha-D-glucosamine => Chitin. UDP-N-acetyl-alpha-D-glucosamine + Chitin <=> UDP + Chitin (R02335, EC 2.4.1.16). Catalysed by chitin synthase: 139452700.
  Chitin => N-Acetyl-D-glucosamine. Chitin + H2O <=> N-Acetyl-D-glucosamine + Chitin (R01206, EC 3.2.1.14). Catalysed by chitinase: 139466000, 139468035.
  N-Acetyl-D-glucosamine <=> N-Acetyl-D-mannosamine (R01207, EC 5.1.3.8). Catalysed by N-acylglucosamine 2-epimerase: 139445982.
  N-Acetyl-D-glucosamine 6-phosphate => D-Glucosamine 6-phosphate. N-Acetyl-D-glucosamine 6-phosphate + H2O <=> D-Glucosamine 6-phosphate + Acetate (R02059, EC 3.5.1.25). Catalysed by N-acetylglucosamine-6-phosphate deacetylase: 139449918.
  D-Glucosamine => D-Glucosamine 6-phosphate. ATP + D-Glucosamine <=> ADP + D-Glucosamine 6-phosphate (R01961, EC 2.7.1.1). Catalysed by hexokinase: 139453293, 139473969.
  Chitin => Chitobiose. Chitin + H2O <=> Chitobiose + Chitin (R02334, EC 3.2.1.14). Catalysed by chitinase: 139466000, 139468035.
  Chitobiose => N-Acetyl-D-glucosamine. Chitobiose + H2O <=> 2 N-Acetyl-D-glucosamine (R00022, EC 3.2.1.52). Catalysed by hexosaminidase: 139452280.
  alpha-D-Glucose 6-phosphate <=> beta-D-Fructose 6-phosphate (R02740, EC 5.3.1.9). Catalysed by glucose-6-phosphate isomerase: 139478137.
  alpha-D-Glucose 6-phosphate <=> D-Fructose 6-phosphate (R13199, EC 5.3.1.9). Catalysed by glucose-6-phosphate isomerase: 139478137.
  D-Fructose => D-Fructose 6-phosphate. ATP + D-Fructose <=> ADP + D-Fructose 6-phosphate (R00760, EC 2.7.1.1). Catalysed by hexokinase: 139453293, 139473969.
  N-Acetyl-D-galactosamine => N-Acetyl-alpha-D-galactosamine 1-phosphate. N-Acetyl-D-galactosamine + ATP <=> N-Acetyl-alpha-D-galactosamine 1-phosphate + ADP (R08967, EC 2.7.1.157). Catalysed by N-acetylgalactosamine kinase: 139459346.

Name of this pathway: Amino sugar and nucleotide sugar metabolism - Haliotis cracherodii (black abalone)
KEGG pathway hcra00520
Class: Metabolism > Glycan biosynthesis and metabolism

[Modules complete in this genome]
  UDP-Glc biosynthesis, Glc => UDP-Glc (M00549)
  UDP-Gal biosynthesis, Gal => UDP-Gal (M00554)
  UDP-GlcNAc biosynthesis, eukaryotes, Fru-6P => UDP-GlcNAc (M00892)
  UDP-GlcNAc biosynthesis, GlcNAc => UDP-GlcNAc (M01003)
  GDP-Man biosynthesis, Man => GDP-Man (M01015)
  GDP-Man biosynthesis, Fru-6P => GDP-Man (M01000)
